Cytoskeleton organisation > microfilament network > actin polymerisation > fimbrin actin-crosslinking factor
Lupinus albus, MapMan bin assignment (PLAZA 5.0)

Identifier: 20.2.2.4
Parent bin: Cytoskeleton organisation > microfilament network > actin polymerisation

Genes assigned to this bin (5):
- Lalb_Chr04g0247151
- Lalb_Chr10g0107211
- Lalb_Chr17g0348731
- Lalb_Chr17g0349261
- Lalb_Chr19g0126131
